Pathway: Streptomycin biosynthesis - Caldicellulosiruptor bescii
KEGG pathway ate00521
Organism: Caldicellulosiruptor bescii (Prokaryotes > Bacteria > other Bacillota > Caldicellulosiruptor)
Genes are placed on KEGG's reference pathway by orthology. The organism may not use every step.
Class: Metabolism > Biosynthesis of other secondary metabolites

[dTDP-L-Rha biosynthesis, Glc-1P => dTDP-L-Rha (module M00793, complete in this genome)]
Step 1: D-Glucose 1-phosphate => dTDP-glucose. dTTP + D-Glucose 1-phosphate <=> Diphosphate + dTDP-glucose (R02328, EC 2.7.7.24). Catalysed by glucose-1-phosphate thymidylyltransferase: Athe_0054.
Step 2: dTDP-glucose => dTDP-4-oxo-6-deoxy-D-glucose. dTDP-glucose <=> dTDP-4-oxo-6-deoxy-D-glucose + H2O (R06513, EC 4.2.1.46). Catalysed by dTDP-glucose 4,6-dehydratase: Athe_0056.
Step 3: dTDP-4-oxo-6-deoxy-D-glucose <=> dTDP-4-dehydro-beta-L-rhamnose (R06514, EC 5.1.3.13). Catalysed by dTDP-4-dehydrorhamnose 3,5-epimerase: Athe_0055.
Step 4: dTDP-4-dehydro-beta-L-rhamnose => dTDP-L-rhamnose. dTDP-L-rhamnose + NADP+ <=> dTDP-4-dehydro-beta-L-rhamnose + NADPH + H+ (R02777, EC 1.1.1.133). Catalysed by dTDP-4-dehydrorhamnose reductase: Athe_0060.

[Further reactions]
* D-Glucose => D-Glucose 6-phosphate. ATP + D-Glucose <=> ADP + D-Glucose 6-phosphate (R00299, EC 2.7.1.2). Catalysed by glucokinase: Athe_0552.

[Modules complete in this genome]
* dTDP-L-Rha biosynthesis, Glc-1P => dTDP-L-Rha (M00793)
